Thiamine metabolism in unclassified Intestinimonas (metagenomic species pangenome msp_1652)
Subsystem of Gut microbiome atlas model msp_1652, a genome-scale metabolic model of unclassified Intestinimonas (metagenomic species pangenome msp_1652). It holds 8 reactions.
The model file names no subsystems; reactions are grouped by the subsystem or pathway that their identifiers have in BiGG, VMH, KEGG or MetaCyc, so a group may be only a fragment of its pathway.

1. ATP:4-methyl-5-(2-hydroxyethyl)-thiazole 2-phosphotransferase (rxn03075), EC 2.7.1.50
   ATP + 4-Methyl-5--2-hydroxyethyl-thiazole => ADP + 4-Methyl-5--2-phosphoethyl-thiazole  (cytosol)

2. 2-Methyl-4-amino-5-hydroxymethylpyrimidine-diphosphate:4-methyl-5- (rxn02305), EC 2.5.1.3
   H+ + 4-Methyl-5--2-phosphoethyl-thiazole + 4-Amino-2-methyl-5-diphosphomethylpyrimidine <=> PPi + Thiamine phosphate  (cytosol)

3. thiamin phosphatase, extracellular (rxn01539), EC 3.1.3.-, 3.1.3.2
   H2O + Thiamine phosphate => Phosphate + H+ + Thiamin  (cytosol)

4. ATP:thiamin pyrophosphotransferase (rxn00440), EC 2.7.6.2
   ATP + Thiamin => AMP + TPP  (cytosol)

5. Thiamin diphosphate phosphohydrolase (rxn00436), EC 3.6.1.15
   H2O + TPP => Phosphate + H+ + Thiamine phosphate  (cytosol)

6. ATP:4-amino-2-methyl-5-phosphomethylpyrimidine phosphotransferase (rxn03108), EC 2.7.4.7
   ATP + 4-Amino-5-phosphomethyl-2-methylpyrimidine <=> ADP + 4-Amino-2-methyl-5-diphosphomethylpyrimidine  (cytosol)

7. 1-Deoxy-D-xylulose-5-phosphate pyruvate-lyase (carboxylating) (rxn03909), EC 2.2.1.7
   Pyruvate + H+ + Glyceraldehyde3-phosphate => CO2 + 1-deoxy-D-xylulose5-phosphate  (cytosol)

8. L-cysteine:[ThiI] sulfurtransferase (rxn07292), EC 2.8.1.7
   L-Cysteine + C15811 <=> L-Alanine + C15812  (cytosol)